EMBL GEMs Virgibacillus necropolis LMG 19488: Murein Biosynthesis
Organism: Virgibacillus necropolis LMG 19488
10 reactions and 6 genes.
The model file names no subsystems; reactions are grouped by the subsystem or pathway that their identifiers have in BiGG, VMH, KEGG or MetaCyc, so a group may be only a fragment of its pathway.

1. Murein D,D-carboxypeptidase (murein5p3p) (periplasm) (MDDCP5pp), EC 3.4.16.4
   H2O + Two linked disacharide pentapeptide and tripeptide murein units (uncrosslinked, middle of chain) → D-Alanine + Two linked disacharide tetrapeptide and tripeptide murein units (uncrosslinked, middle of chain)  (periplasm)
   Genes: WP_089530703.1 or WP_089534250.1 or WP_089534399.1

2. Murein polymerizing transglycosylase (MPTG)
   2 Undecaprenyl-diphospho-N-acetylmuramoyl-(N-acetylglucosamine)-L-ala-D-glu-meso-2,6-diaminopimeloyl-D-ala-D-ala [cytosol] → 2 H+ [cytosol] + 2 Undecaprenyl diphosphate [cytosol] + Two linked disacharide pentapeptide murein units (uncrosslinked, middle of chain) [periplasm]
   Genes: WP_089530596.1 or WP_089532702.1

3. Murein crosslinking transpeptidase 1A:(A2pm->D-ala) (periplasm) (MCTP1App)
   Two linked disacharide pentapeptide murein units (uncrosslinked, middle of chain) → D-Alanine + Two disacharide linked murein units, pentapeptide crosslinked tetrapeptide (A2pm->D-ala) (middle of chain)  (periplasm)
   Genes: WP_089531557.1

4. Murein D,D-carboxypeptidase (murein5px4p) (periplasm) (MDDCP1pp), EC 3.4.16.4
   H2O + Two disacharide linked murein units, pentapeptide crosslinked tetrapeptide (A2pm->D-ala) (middle of chain) → D-Alanine + Two disacharide linked murein units, tetrapeptide corsslinked tetrapeptide (A2pm->D-ala) (middle of chain)  (periplasm)
   Genes: WP_089530703.1 or WP_089534250.1 or WP_089534399.1

5. Murein crosslinking transpeptidase 1B:(A2pm->A2pm) (periplasm) (MCTP1Bpp)
   Two linked disacharide pentapeptide murein units (uncrosslinked, middle of chain) → D-Alanyl-D-alanine + Two disacharide linked murein units, pentapeptide corsslinked tripeptide (A2pm->A2pm) (middle of chain)  (periplasm)
   Genes: WP_089531557.1

6. Murein D,D-carboxypeptidase (murein5p5p) (periplasm) (MDDCP3pp), EC 3.4.16.4
   H2O + Two linked disacharide pentapeptide murein units (uncrosslinked, middle of chain) → D-Alanine + Two linked disacharide pentapeptide and tetrapeptide murein units (uncrosslinked, middle of chain)  (periplasm)
   Genes: WP_089530703.1 or WP_089534250.1 or WP_089534399.1

7. Murein D,D-carboxypeptidase (murein5p4p) (periplasm) (MDDCP4pp), EC 3.4.16.4
   H2O + Two linked disacharide pentapeptide and tetrapeptide murein units (uncrosslinked, middle of chain) → D-Alanine + Two linked disacharide tetrapeptide murein units (uncrosslinked, middle of chain)  (periplasm)
   Genes: WP_089530703.1 or WP_089534250.1 or WP_089534399.1

8. Murein polymerizing transglycosylase 2 (three linked units) (MPTG2)
   Undecaprenyl-diphospho-N-acetylmuramoyl-(N-acetylglucosamine)-L-ala-D-glu-meso-2,6-diaminopimeloyl-D-ala-D-ala [cytosol] + Two linked disacharide pentapeptide murein units (uncrosslinked, middle of chain) [periplasm] → H+ [cytosol] + Undecaprenyl diphosphate [cytosol] + Three linked disacharide pentapeptide murein units (uncrosslinked, middle of chain) [periplasm]

9. Murein crosslinking transpeptidase 1A:(A2pm->D-ala) (periplasm) (MCTP2App)
   Three linked disacharide pentapeptide murein units (uncrosslinked, middle of chain) → 2 D-Alanine + Three disacharide linked murein units (pentapeptide crosslinked tetrapeptide (A2pm->D-ala) tetrapeptide corsslinked tetrapeptide (A2pm->D-ala)) (middle of chain)  (periplasm)
   Genes: WP_089531557.1

10. Murein D,D-carboxypeptidase (murein5px4px4p) (periplasm) (MDDCP2pp), EC 3.4.16.4
   H2O + Three disacharide linked murein units (pentapeptide crosslinked tetrapeptide (A2pm->D-ala) tetrapeptide corsslinked tetrapeptide (A2pm->D-ala)) (middle of chain) → D-Alanine + Three disacharide linked murein units (tetrapeptide crosslinked tetrapeptide (A2pm->D-ala) & tetrapeptide corsslinked tetrapeptide (A2pm->D-ala)) (middle of chain)  (periplasm)
   Genes: WP_089530703.1 or WP_089534250.1 or WP_089534399.1